L-cysteine biosynthesis in Candidatus Thiodiazotropha endoloripes

Class: Amino-acid biosynthesis. Proteins placed by automatic annotation (unreviewed entries).

Sub-pathway: L-cysteine from L-serine
Step 2 of 2: cysteine synthase (EC 2.5.1.47). Genes: A3196_14890 (A0A1E2UTC9)
  O-acetyl-L-serine + hydrogen sulfide = L-cysteine + acetate [RHEA:14829]
